Clusters of the STRING functional association network
Organism: Caenorhabditis elegans

Phosphoethanolamine N-methyltransferase activity, and CDP-choline pathway: ckb-1, pcyt-1, cept-1, pmt-2, pmt-1
Cholinesterase, and Choline kinase activity: ckb-2, cka-2, gpcp-1, ace-1, ace-2, ace-4, cha-1
Sphingolipid metabolism, and Blood group systems biosynthesis: asm-1, srj-25, C06E1.7, hyl-1, sptl-1, C29E4.10, gba-1, gba-2, sphk-1, EGAP9.3, F11A5.5, gba-3, cgt-2, pgp-14, asah-2, F31F4.11, srj-5, F33D4.4, sptl-2, F53B1.2, sms-2, F58D5.3, cgt-3, sms-1, hyl-2, asah-1, R05D11.9, R08F11.1, cgt-1, cerk-1, bgal-1, sptl-3, T27F6.6, srj-11, srj-8, W02F12.2, asm-3, W07E6.3, W07G4.2, W09G12.9, hpo-13, sms-3, Y37E11AM.2, Y37E11AM.3, Y37E11AM.4, srj-15, gba-4, ttm-5, lagr-1, Y71H2AM.14, asm-2, chup-1
Sphingolipid metabolism: asm-1, hyl-1, sptl-1, C29E4.10, gba-1, gba-2, sphk-1, gba-3, cgt-2, pgp-14, asah-2, F33D4.4, sptl-2, F53B1.2, sms-2, cgt-3, sms-1, hyl-2, asah-1, R05D11.9, R08F11.1, cgt-1, cerk-1, bgal-1, sptl-3, T27F6.6, W02F12.2, asm-3, W07E6.3, hpo-13, sms-3, Y37E11AM.3, gba-4, ttm-5, lagr-1, asm-2, chup-1
Sphingolipid metabolism: asm-1, hyl-1, sptl-1, C29E4.10, gba-1, gba-2, sphk-1, gba-3, cgt-2, asah-2, sptl-2, sms-2, cgt-3, sms-1, hyl-2, asah-1, R05D11.9, R08F11.1, cgt-1, cerk-1, bgal-1, sptl-3, T27F6.6, W02F12.2, asm-3, hpo-13, sms-3, Y37E11AM.3, gba-4, ttm-5, lagr-1, asm-2
Ceramide metabolic process: asm-1, hyl-1, C29E4.10, gba-1, gba-2, cgt-2, asah-2, sms-2, cgt-3, sms-1, hyl-2, R05D11.9, R08F11.1, cgt-1, cerk-1, T27F6.6, W02F12.2, asm-3, hpo-13, sms-3, gba-4, ttm-5, lagr-1, asm-2
Sphingolipid metabolism: hyl-1, C29E4.10, asah-2, sms-1, hyl-2, cerk-1, T27F6.6, W02F12.2, asm-3, sms-3, lagr-1
Sphingosine N-acyltransferase activity, and Sphingomyelin phosphodiesterase activity: hyl-1, hyl-2, T27F6.6, asm-3, sms-3, lagr-1
Ceramidase activity, and Ceramide kinase activity: C29E4.10, asah-2, sms-1, cerk-1, W02F12.2
Glucosylceramide metabolic process: gba-1, gba-2, cgt-2, cgt-1, gba-4, ttm-5
Histone H3/CENP-A, and Metalloprotease DUBs: his-45, his-43, his-32, his-63, his-61
Sphingoid metabolic process: sptl-1, sphk-1, sptl-2, asah-1, sptl-3, Y37E11AM.3
PAP2 superfamily C-terminal, and Sphingolipid delta4-desaturase: pgp-14, F33D4.4, F53B1.2, W07E6.3, chup-1
Glycosyl transferase family 11, and Sphingolipid de novo biosynthesis: srj-25, C06E1.7, F11A5.5, F31F4.11, srj-5, srj-8, W07G4.2, W09G12.9, Y37E11AM.2, Y37E11AM.4, Y71H2AM.14
Glycosyl transferase family 11, and Sphingolipid de novo biosynthesis: srj-5, W07G4.2, W09G12.9, Y37E11AM.2, Y37E11AM.4, Y71H2AM.14
Microbody membrane, and Acyl-CoA-binding protein, ACBP: prx-1, prx-3, prx-5, pmp-2, acbp-1, prx-11, pmp-3, DH11.2, prx-12, F18F11.1, F21C10.9, prx-13, prx-6, F44A6.5, prx-19, acbp-4, tmem-135, prx-14, pmp-4, T05E12.6, srh-237, pmp-5, acbp-5, acbp-6, Y37D8A.2, nhr-114, acl-7, ads-1, Y53C10A.5, fard-1, prx-2
Microbody membrane, and Acyl-CoA-binding protein, ACBP: prx-1, prx-3, prx-5, pmp-2, acbp-1, prx-11, prx-12, F18F11.1, prx-13, prx-6, prx-19, acbp-4, tmem-135, prx-14, pmp-4, acbp-5, acbp-6, Y37D8A.2, acl-7, ads-1, Y53C10A.5, fard-1, prx-2
Microbody membrane, and Ether biosynthetic process: prx-1, prx-3, prx-5, pmp-2, prx-11, prx-12, F18F11.1, prx-13, prx-6, prx-19, tmem-135, prx-14, pmp-4, acl-7, ads-1, Y53C10A.5, fard-1, prx-2
Peroxisomal membrane transport: prx-1, prx-3, prx-5, pmp-2, prx-11, prx-12, prx-13, prx-6, prx-19, prx-14, pmp-4, prx-2
Peroxisomal importomer complex, and Peroxisome targeting sequence binding: prx-5, prx-11, prx-12, prx-13, prx-19, prx-14
Activated PKN1 stimulates transcription of AR (androgen receptor) regulated genes KLK2 and KLK3, and Metalloprotease DUBs: his-48, his-31, his-64, his-30, his-62, his-9
Acyl-CoA-binding protein, ACBP: acbp-1, acbp-4, acbp-5, acbp-6, Y37D8A.2
Transport of RCbl within the body, and S-adenosylmethionine cycle: pmp-3, T05E12.6, srh-237, pmp-5, nhr-114
Mixed, incl. Aquaporin-like, and Glycerol metabolic process: aqp-2, oac-2, C03G6.5, C05D11.8, C06E7.4, C09E7.5, C09F12.3, aqp-6, exc-5, aqp-5, C44H4.4, exc-1, C53B4.1, C55A6.10, lex-1, F12A10.7, irld-5, F19H6.3, exc-9, tam-1, aqp-1, F33E11.3, F35B3.7, aqp-4, F41E7.1, fbxa-183, F47G4.4, F47G4.5, rad-8, H09G03.1, aqp-8, K03A11.6, aqp-9, K11D12.9, aqp-7, R11F4.1, mei-1, T05B11.7, T05D4.3, T08H10.1, T12B3.3, T25C8.1, T25G3.4, T27C5.12, W02H5.8, exc-4, str-174, Y41D4A.1, Y50E8A.6, aqp-12, aqp-3, Y81B9A.2, aqp-10, aqp-11
Mixed, incl. Aquaporin-like, and Glycerol metabolic process: aqp-2, oac-2, C03G6.5, C05D11.8, C06E7.4, C09E7.5, C09F12.3, aqp-6, exc-5, aqp-5, C44H4.4, exc-1, C53B4.1, C55A6.10, lex-1, F12A10.7, exc-9, tam-1, aqp-1, F33E11.3, F35B3.7, aqp-4, F41E7.1, fbxa-183, F47G4.4, F47G4.5, rad-8, H09G03.1, aqp-8, aqp-9, K11D12.9, aqp-7, R11F4.1, mei-1, T05B11.7, T05D4.3, T08H10.1, T12B3.3, T25C8.1, T25G3.4, W02H5.8, exc-4, str-174, Y50E8A.6, aqp-12, aqp-3, aqp-10, aqp-11
Mixed, incl. Aquaporin-like, and Glycerol metabolic process: aqp-2, oac-2, C03G6.5, C06E7.4, C09E7.5, C09F12.3, aqp-6, exc-5, aqp-5, exc-1, C53B4.1, lex-1, F12A10.7, exc-9, tam-1, aqp-1, aqp-4, F41E7.1, fbxa-183, F47G4.4, F47G4.5, H09G03.1, aqp-8, aqp-9, K11D12.9, aqp-7, R11F4.1, mei-1, T05B11.7, T05D4.3, T08H10.1, T12B3.3, T25C8.1, T25G3.4, W02H5.8, exc-4, str-174, Y50E8A.6, aqp-12, aqp-3, aqp-10, aqp-11
Aquaporin-like, and Katanin complex: aqp-2, oac-2, C06E7.4, aqp-6, aqp-5, lex-1, tam-1, aqp-1, aqp-4, F47G4.4, F47G4.5, aqp-8, aqp-9, aqp-7, R11F4.1, mei-1, T12B3.3, T25G3.4, W02H5.8, Y50E8A.6, aqp-12, aqp-3, aqp-10, aqp-11
Aquaporin-like, and Glycerol catabolic process: aqp-2, aqp-6, aqp-5, aqp-1, aqp-4, aqp-8, aqp-9, aqp-7, R11F4.1, T12B3.3, T25G3.4, W02H5.8, Y50E8A.6, aqp-12, aqp-3, aqp-10, aqp-11
Aquaporin-like: aqp-5, aqp-4, aqp-8, aqp-3, aqp-11
Glycerol catabolic process, and Major intrinsic protein, conserved site: aqp-6, aqp-7, R11F4.1, T25G3.4, W02H5.8, Y50E8A.6
Mixed, incl. Regulation of tube size, and Sodium/solute symporter superfamily: C03G6.5, C09F12.3, exc-5, exc-1, C53B4.1, F12A10.7, exc-9, F41E7.1, fbxa-183, H09G03.1, K11D12.9, T05D4.3, T08H10.1, T25C8.1, exc-4
Mixed, incl. Aldo/keto reductase, conserved site, and RIPK1-mediated regulated necrosis: C03G6.5, C09F12.3, fbxa-183, H09G03.1, K11D12.9, T08H10.1
Regulation of tube size, and Sugar transporter, conserved site: exc-5, exc-1, C53B4.1, F12A10.7, exc-9, exc-4
Metalloprotease DUBs, and Activated PKN1 stimulates transcription of AR (androgen receptor) regulated genes KLK2 and KLK3: his-47, his-35, nap-1, his-51, his-53, his-52, his-33, his-34, his-7, his-65, his-19, his-22, his-21, his-20, his-68, his-16, his-12, his-15
Mixed, incl. N-terminal region of Chorein or VPS13, and Zinc-binding dehydrogenase: C05D11.8, C44H4.4, C55A6.10, F33E11.3, F35B3.7, rad-8
Mixed, incl. Phenazine biosynthesis-like protein, and ArgE/DapE/ACY1/CPG2/YscS, conserved site: C10C5.3, C10C5.4, F14E5.2, K10C9.3, R02D1.2, R09H10.3, T04A11.2, T04A11.4, T04A11.5, tag-266, Y59E9AL.36, Y71H2AM.11, ZK697.8
Aminoacylase activity, and Golgin subfamily A member 7/ERF4: C10C5.3, C10C5.4, T04A11.2, T04A11.5, tag-266
Metalloprotease DUBs, and NAP-like superfamily: his-47, his-35, nap-1, his-33, his-34, his-7, his-65, his-19, his-21, his-68, his-16, his-15
Transthyretin, and Growth factor binding: F14E5.2, K10C9.3, R09H10.3, Y59E9AL.36, ZK697.8
Mixed, incl. Coenzyme A biosynthesis, and tRNA threonylcarbamoyladenosine metabolic process: C01G10.10, cux-7, vgln-1, pnk-1, hpo-27, pnk-4, C53A5.16, C53A5.17, dod-18, srv-4, F25H9.6, F38E9.1, F41D9.2, F46B6.12, F46B6.4, F52C12.6, F59A2.5, K09H11.7, R02D5.8, R151.10, T05G5.5, T23F2.4, T25B2.2, T26C5.3, W03F8.4, Y106G6H.6, Y17G7B.18, Y17G7B.20, oxi-1, Y48C3A.18, Y65B4A.8, Y71H2AM.1, Y71H2AM.6, Y73B6BL.31, brp-1, Y94H6A.12, Y94H6A.7, tpk-1
